AGORA2 Lachnospiraceae nov ERR1022343: Nucleotide interconversion
Organism: Lachnospiraceae nov ERR1022343
37 reactions and 21 genes.
Reactions are grouped by the subsystem they have in other AGORA2 strains.

1. Adenylate Kinase, EC 2.7.4.3
   AMP + ATP ⇌ 2 ADP  (cytoplasm)
   Genes: ERR1022343.contigs.RAST.CDS.2081

2. adenylate kinase (Inorganic triphosphate), EC 2.7.4.3
   AMP + triphosphate(5-) ⇌ ADP + Diphosphate  (cytoplasm)
   Genes: ERR1022343.contigs.RAST.CDS.2081

3. Adenylate Cyclase, EC 4.6.1.1
   ATP → 3,5-cyclic AMP(1-) + Diphosphate  (cytoplasm)
   Genes: ERR1022343.contigs.RAST.CDS.2170 or ERR1022343.contigs.RAST.CDS.2170

4. Adenylosuccinate Synthase, EC 6.3.4.4
   L-aspartate + GTP + IMP → N6-(1,2-Dicarboxyethyl)-AMP + GDP + 2 proton + hydrogenphosphate  (cytoplasm)
   Genes: ERR1022343.contigs.RAST.CDS.2689

5. 3, 5-Bisphosphate Nucleotidase, EC 3.1.3.7, 3.1.3.97
   Water + adenosine 3,5-bismonophosphate(4-) → AMP + hydrogenphosphate  (cytoplasm)

6. ATPcytidine 5-Phosphotransferase, EC 2.7.1.213, 2.7.1.48
   ATP + Cytidine → ADP + CMP + proton  (cytoplasm)
   Genes: ERR1022343.contigs.RAST.CDS.1929

7. cytidine kinase (GTP), EC 2.7.1.213, 2.7.1.48
   Cytidine + GTP → CMP + GDP + proton  (cytoplasm)
   Genes: ERR1022343.contigs.RAST.CDS.1929

8. ITPcytidine 5-phosphotransferase, EC 2.7.4.14
   Cytidine + ITP(3-) → CMP + proton + IDP(3-)  (cytoplasm)
   Genes: ERR1022343.contigs.RAST.CDS.2344 or ERR1022343.contigs.RAST.CDS.2317 or ERR1022343.contigs.RAST.CDS.1179 or ERR1022343.contigs.RAST.CDS.2021 or ERR1022343.contigs.RAST.CDS.1297

9. Cytidylate Kinase (CMP), EC 2.7.4.14, 2.7.4.25
   ATP + CMP ⇌ ADP + CDP  (cytoplasm)
   Genes: ERR1022343.contigs.RAST.CDS.1179 or ERR1022343.contigs.RAST.CDS.2344 or ERR1022343.contigs.RAST.CDS.2317 or ERR1022343.contigs.RAST.CDS.1297 or ERR1022343.contigs.RAST.CDS.2021

10. Nucleoside-Diphosphate Kinase (ATP:CDP), EC 2.7.4.6
   ATP + CDP ⇌ ADP + CTP  (cytoplasm)

11. ribonucleoside-triphosphate reductase (CTP), EC 1.17.4.2
   CTP + Reduced thioredoxin → dCTP + Water + Oxidized thioredoxin  (cytoplasm)
   Genes: ERR1022343.contigs.RAST.CDS.2742

12. Cytidylate Kinase (dCMP), EC 2.7.4.13, 2.7.4.14, 2.7.4.25
   ATP + dCMP ⇌ ADP + dCDP  (cytoplasm)
   Genes: ERR1022343.contigs.RAST.CDS.1179 or ERR1022343.contigs.RAST.CDS.2344 or ERR1022343.contigs.RAST.CDS.2317 or ERR1022343.contigs.RAST.CDS.1297 or ERR1022343.contigs.RAST.CDS.2021

13. Deoxyadenosine Deaminase, EC 3.5.4.4
   2-deoxyadenosine + Water + proton → Deoxyinosine + Ammonium  (cytoplasm)
   Genes: ERR1022343.contigs.RAST.CDS.1589

14. Deoxyguanylate Kinase (dGMP:ATP), EC 2.7.4.12, 2.7.4.13, 2.7.4.8
   ATP + dGMP ⇌ ADP + dGDP  (cytoplasm)
   Genes: ERR1022343.contigs.RAST.CDS.679 or ERR1022343.contigs.RAST.CDS.2878

15. Deoxyuridine Phosphorylase, EC 2.4.2.1, 2.4.2.2, 2.4.2.3, 2.4.2.4
   Deoxyuridine + hydrogenphosphate ⇌ 2-Deoxy-D-ribose 1-phosphate + uracil  (cytoplasm)
   Genes: ERR1022343.contigs.RAST.CDS.599

16. Guanosine ribohydrolase, EC 3.2.2.1
   Guanosine + Water → Guanine + D-ribose  (cytoplasm)
   Genes: ERR1022343.contigs.RAST.CDS.1508

17. IMP Dehydrogenase, EC 1.1.1.205
   Water + IMP + Nicotinamide adenine dinucleotide → proton + Nicotinamide adenine dinucleotide - reduced + Xanthosine 5-phosphate  (cytoplasm)
   Genes: ERR1022343.contigs.RAST.CDS.2336 or ERR1022343.contigs.RAST.CDS.1940

18. GMP Synthase, EC 6.3.5.2
   ATP + L-glutamine + Water + Xanthosine 5-phosphate → AMP + L-glutamate + GMP + 2 proton + Diphosphate  (cytoplasm)
   Genes: ERR1022343.contigs.RAST.CDS.1809

19. Guanylate Kinase (GMP:ATP), EC 2.7.4.8
   ATP + GMP ⇌ ADP + GDP  (cytoplasm)
   Genes: ERR1022343.contigs.RAST.CDS.2878 or ERR1022343.contigs.RAST.CDS.679

20. guanylate kinase (GMPdATP), EC 2.7.4.8
   dATP + GMP ⇌ dADP + GDP  (cytoplasm)
   Genes: ERR1022343.contigs.RAST.CDS.2878 or ERR1022343.contigs.RAST.CDS.679

21. ATP:AMP Phosphotransferase Ec:2.7.4.11
   ATP + dAMP(2-) ⇌ ADP + dADP  (cytoplasm)
   Genes: ERR1022343.contigs.RAST.CDS.2081

22. Inosine hydrolase, EC 3.2.2.8
   Water + Inosine → Hypoxanthine + D-ribose  (cytoplasm)
   Genes: ERR1022343.contigs.RAST.CDS.1508

23. Nucleoside-Diphosphate Kinase (ATP:GDP), EC 2.7.4.6
   ATP + GDP ⇌ ADP + GTP  (cytoplasm)

24. Nucleoside-Diphosphate Kinase (ATP:UDP), EC 2.7.4.6
   ATP + UDP ⇌ ADP + UTP  (cytoplasm)

25. CTP Synthase (NH3), EC 6.3.4.2
   ATP + Ammonium + UTP → ADP + CTP + 2 proton + hydrogenphosphate  (cytoplasm)
   Genes: ERR1022343.contigs.RAST.CDS.1240

26. UTPcytidine 5-phosphotransferase, EC 2.7.1.48
   Cytidine + UTP → CMP + proton + UDP  (cytoplasm)
   Genes: ERR1022343.contigs.RAST.CDS.1929

27. ribonucleoside-triphosphate reductase (UTP), EC 1.17.4.2
   Reduced thioredoxin + UTP → dUTP + Water + Oxidized thioredoxin  (cytoplasm)
   Genes: ERR1022343.contigs.RAST.CDS.2742

28. guanosine-3,5-bis(diphosphate) 3-diphosphatase, EC 3.1.7.2
   Water + Guanosine 3,5-bis(diphosphate) → GDP + Diphosphate  (cytoplasm)
   Genes: ERR1022343.contigs.RAST.CDS.2607

29. Purine-Nucleoside Phosphorylase (Adenosine), EC 2.4.2.1
   Adenosine + hydrogenphosphate ⇌ Adenine + alpha-D-Ribose 1-phosphate  (cytoplasm)
   Genes: ERR1022343.contigs.RAST.CDS.599

30. Purine-Nucleoside Phosphorylase (Xanthosine), EC 2.4.2.-, 2.4.2.1
   hydrogenphosphate + xanthosine ⇌ alpha-D-Ribose 1-phosphate + Xanthine  (cytoplasm)
   Genes: ERR1022343.contigs.RAST.CDS.599

31. ribonucleoside-triphosphate reductase (ATP), EC 1.17.4.2
   ATP + Reduced thioredoxin → dATP + Water + Oxidized thioredoxin  (cytoplasm)
   Genes: ERR1022343.contigs.RAST.CDS.2742

32. ribonucleoside-triphosphate reductase (GTP), EC 1.17.4.2
   GTP + Reduced thioredoxin → dGTP + Water + Oxidized thioredoxin  (cytoplasm)
   Genes: ERR1022343.contigs.RAST.CDS.2742

33. Thymidylate Synthase, EC 2.1.1.45
   dUMP + 5,10-Methylenetetrahydrofolate → 7,8-Dihydrofolate + dTMP  (cytoplasm)
   Genes: ERR1022343.contigs.RAST.CDS.2868

34. DTMP Kinase, EC 2.7.4.12, 2.7.4.13, 2.7.4.9
   ATP + dTMP → ADP + dTDP  (cytoplasm)

35. Nucleoside-Diphosphate Kinase (ATP:dTDP), EC 2.7.4.6
   ATP + dTDP ⇌ ADP + dTTP  (cytoplasm)

36. UMP Kinase, EC 2.7.4.14, 2.7.4.22, 2.7.4.4
   ATP + UMP ⇌ ADP + UDP  (cytoplasm)

37. Xanthosine hydrolase, EC 3.2.2.8
   Water + xanthosine → D-ribose + Xanthine  (cytoplasm)
   Genes: ERR1022343.contigs.RAST.CDS.1508